A KEGG organism pathway
Organism: Kordia sp. SMS9 (Prokaryotes > Bacteria > Bacteroidota > Kordia)
Genes are placed on KEGG's reference pathway by orthology. The organism may not use every step.

## Reaction sequence 1 (genes listed for only part of it)
1) L-Tryptophan => L-Formylkynurenine. L-Tryptophan + Oxygen <=> L-Formylkynurenine (R00678, EC 1.13.11.11). Catalysed by tryptophan 2,3-dioxygenase: kynA (KORDIASMS9_00868), kynA (KORDIASMS9_00874).
2) L-Formylkynurenine => L-Kynurenine. Reaction R01959. No gene is listed for this step.
3) L-Kynurenine => 3-Hydroxy-L-kynurenine. L-Kynurenine + Oxygen + NADPH + H+ <=> 3-Hydroxy-L-kynurenine + NADP+ + H2O (R01960, EC 1.14.13.9). Catalysed by kynurenine 3-monooxygenase: kmo (KORDIASMS9_02203).
4) 3-Hydroxy-L-kynurenine => 3-Hydroxyanthranilate. 3-Hydroxy-L-kynurenine + H2O <=> 3-Hydroxyanthranilate + L-Alanine (R02668, EC 3.7.1.3). Catalysed by kynureninase: kynU (KORDIASMS9_02202).
5) 3-Hydroxyanthranilate => 2-Amino-3-carboxymuconate semialdehyde. 3-Hydroxyanthranilate + Oxygen <=> 2-Amino-3-carboxymuconate semialdehyde (R02665, EC 1.13.11.6). Catalysed by 3-hydroxyanthranilate 3,4-dioxygenase: nbaC (KORDIASMS9_00962).
6) 2-Amino-3-carboxymuconate semialdehyde => 2-Aminomuconate semialdehyde. 2-Amino-3-carboxymuconate semialdehyde <=> 2-Aminomuconate semialdehyde + CO2 (R04323, EC 4.1.1.45). Catalysed by aminocarboxymuconate-semialdehyde decarboxylase: KORDIASMS9_02226.
7) 2-Aminomuconate semialdehyde => 2-Aminomuconate. 2-Aminomuconate semialdehyde + NAD+ + H2O <=> 2-Aminomuconate + H+ + NADH (R03889, EC 1.2.1.32). Catalysed by aminomuconate-semialdehyde/2-hydroxymuconate-6-semialdehyde dehydrogenase: amnC (KORDIASMS9_02221).

## Further reactions
  3-Hydroxyanthranilate => Cinnavalininate. 2 3-Hydroxyanthranilate + 4 Oxygen <=> Cinnavalininate + 2 Superoxide + 2 Hydrogen peroxide + 2 H+ (R02670, EC 1.11.1.21). Catalysed by catalase-peroxidase: katG (KORDIASMS9_03078).
  Indole-3-acetaldehyde => Indole-3-acetate. Indole-3-acetaldehyde + NAD+ + H2O <=> Indole-3-acetate + NADH + H+ (R02678, EC 1.2.1.3). Catalysed by aldehyde dehydrogenase (NAD+): alkH (KORDIASMS9_03733).
  (Indol-3-yl)acetamide => Indole-3-acetate. (Indol-3-yl)acetamide + H2O <=> Indole-3-acetate + Ammonia (R03096, EC 3.5.1.4). Catalysed by amidase: amiD (KORDIASMS9_02449).
  3-Indoleacetonitrile => Indole-3-acetate. 3-Indoleacetonitrile + 2 H2O <=> Indole-3-acetate + Ammonia (R03093, EC 3.5.5.1). Catalysed by nitrilase: nitA (KORDIASMS9_00587).
  L-Formylkynurenine => Formylanthranilate. L-Formylkynurenine + H2O <=> Formylanthranilate + L-Alanine (R03936, EC 3.7.1.3). Catalysed by kynureninase: kynU.
  L-Kynurenine => Anthranilate. L-Kynurenine + H2O <=> Anthranilate + L-Alanine (R00987, EC 3.7.1.3). Catalysed by kynureninase: kynU.
  3-Hydroxykynurenamine => 4,8-Dihydroxyquinoline. 3-Hydroxykynurenamine + Oxygen <=> 4,8-Dihydroxyquinoline + Ammonia + Hydrogen peroxide (R04907, EC 1.4.3.4). Catalysed by monoamine oxidase: KORDIASMS9_04399.
  2-Oxoadipate => Glutaryl-CoA. 2-Oxoadipate + CoA + NAD+ <=> Glutaryl-CoA + CO2 + NADH + H+ (R01933, EC 1.2.1.-). Catalysed by dihydrolipoyl dehydrogenase: KORDIASMS9_03088, lpdC (KORDIASMS9_04341); 2-oxoglutarate dehydrogenase E2 component (dihydrolipoamide succinyltransferase): sucB (KORDIASMS9_01615), aceF (KORDIASMS9_02437), pdhC (KORDIASMS9_01972).
  Glutaryl-CoA => Crotonoyl-CoA. Glutaryl-CoA + Electron-transferring flavoprotein <=> Crotonoyl-CoA + Reduced electron-transferring flavoprotein + CO2 (R02488, EC 1.3.8.6). Catalysed by glutaryl-CoA dehydrogenase: carC (KORDIASMS9_01858).
  Acetoacetyl-CoA => Acetyl-CoA. 2 Acetyl-CoA <=> CoA + Acetoacetyl-CoA (R00238, EC 2.3.1.9). Catalysed by acetyl-CoA C-acetyltransferase: phbA (KORDIASMS9_04244).
  2-Aminomuconate => gamma-Oxalocrotonate. 2-Aminomuconate + H2O <=> gamma-Oxalocrotonate + Ammonia (R03887, EC 3.5.99.5). Catalysed by 2-aminomuconate deaminase: amnD (KORDIASMS9_02220).
  5-Hydroxykynurenamine => 4,6-Dihydroxyquinoline. 5-Hydroxykynurenamine + H2O + Oxygen <=> 4,6-Dihydroxyquinoline + Ammonia + Hydrogen peroxide + H2O (R04908, EC 1.4.3.4). Catalysed by monoamine oxidase: KORDIASMS9_04399.
  Serotonin => 5-Hydroxyindoleacetaldehyde. Serotonin + H2O + Oxygen <=> 5-Hydroxyindoleacetaldehyde + Ammonia + Hydrogen peroxide (R02908, EC 1.4.3.4). Catalysed by monoamine oxidase: KORDIASMS9_04399.
  5-Hydroxyindoleacetaldehyde => 5-Hydroxyindoleacetate. 5-Hydroxyindoleacetaldehyde + NAD+ + H2O <=> 5-Hydroxyindoleacetate + H+ + NADH (R04903, EC 1.2.1.3). Catalysed by aldehyde dehydrogenase (NAD+): alkH.
  Tryptamine => Indole-3-acetaldehyde. Tryptamine + H2O + Oxygen <=> Indole-3-acetaldehyde + Ammonia + Hydrogen peroxide (R02173, EC 1.4.3.4). Catalysed by monoamine oxidase: KORDIASMS9_04399.

This pathway is Tryptophan metabolism - Kordia sp. SMS9.
KEGG pathway kos00380
Class: Metabolism > Amino acid metabolism
